Organism: Paraburkholderia panacisoli. Proteins placed by automatic annotation (unreviewed entries).

Sub-pathway: CMP-3-deoxy-D-manno-octulosonate from 3-deoxy-D-manno-octulosonate and CTP
Step 1 of 1: 3-deoxy-manno-octulosonate cytidylyltransferase (EC 2.7.7.38). Genes: kdsB (FVF58_21545, A0A5B0H1B8)
  3-deoxy-alpha-D-manno-oct-2-ulosonate + CTP = CMP-3-deoxy-beta-D-manno-octulosonate + diphosphate [RHEA:23448]

Pathway: CMP-3-deoxy-D-manno-octulosonate biosynthesis (nucleotide-sugar biosynthesis) in Paraburkholderia panacisoli.
